Organism: Oryza glaberrima
Source: OglaberrimaCyc enzyme list, placed on PMN pathways by enzyme name (computationally predicted pathway/genome database)

Reaction steps:
1. oxaloacetate + L-glutamate <=> L-aspartate + 2-oxoglutarate (EC 2.6.1.1)
   enzyme: aspartate transaminase, encoded by ORGLA02G0312600, ORGLA06G0149200, ORGLA02G0090000, ORGLA01G0326500, ORGLA01G0257600
2. L-aspartate + ATP => L-aspartyl-4-phosphate + ADP (EC 2.7.2.4)
   enzyme: aspartate kinase, encoded by ORGLA03G0379100, ORGLA09G0064200, ORGLA09G0032700, ORGLA08G0101800, ORGLA07G0093500, ORGLA01G0363400
3. L-aspartyl-4-phosphate + NADPH + H+ <=> L-aspartate 4-semialdehyde + phosphate + NADP+ (EC 1.2.1.11)
   enzyme: aspartate-semialdehyde dehydrogenase, encoded by ORGLA03G0320100
4. L-aspartate 4-semialdehyde + NAD(P)H + H+ => L-homoserine + NAD(P)+ (EC 1.1.1.3)
   enzyme: homoserine dehydrogenase, encoded by ORGLA12G0012600, ORGLA09G0064200, ORGLA09G0032700, ORGLA08G0101800, ORGLA05G0090100
5. L-homoserine + ATP => H+ + O-phospho-L-homoserine + ADP (EC 2.7.1.39)
   enzyme: homoserine kinase, encoded by ORGLA02G0336500
6. O-phospho-L-homoserine + H2O => phosphate + L-threonine (EC 4.2.3.1)
   enzyme: threonine synthase, encoded by ORGLA05G0213500, ORGLA01G0225700

Genes (17): ORGLA02G0312600, ORGLA06G0149200, ORGLA02G0090000, ORGLA01G0326500, ORGLA01G0257600, ORGLA03G0379100, ORGLA09G0064200, ORGLA09G0032700, ORGLA08G0101800, ORGLA07G0093500, ORGLA01G0363400, ORGLA03G0320100, ORGLA12G0012600, ORGLA05G0090100, ORGLA02G0336500, ORGLA05G0213500, ORGLA01G0225700

Pathway name: superpathway of L-threonine biosynthesis

Identifier: THRESYN-PWY
Pathway class: L-threonine Biosynthesis
Sub-pathways: L-aspartate biosynthesis; L-threonine biosynthesis; L-homoserine biosynthesis
Evidence in the reference record: computational

Summary (from the reference record of this pathway):
In AraCyc: The gene(s) encoding for the enzymes involved in threonine biosynthesis in Arabidopsis thaliana and other plants have been cloned followed by subsequent enzyme purification and identification of their functions [PMID 009501134] [PMID 9636674] [PMID 10429206]. The computational assignments of enzymes and genes to the pathway remain to be validated. In the meantime, more information on curated enzymes from other species can be obtained by clicking on the unification link for this pathway in MetaCyc (see below).
